Pectin biosynthesis in Theobroma umbraticum

Class: Glycan metabolism. Proteins placed by automatic annotation (unreviewed entries).

Other members. Genes: LOC110410029 (A0A6J0ZK46), LOC110410123 (A0A6J0ZLT4), LOC110412495 (A0A6J0ZVL4), LOC110413223 (A0A6J0ZY63), LOC110413646 (A0A6J0ZZF1), LOC110418626 (A0A6J1AIN2), LOC110419871 (A0A6J1AN91), LOC110424061 (A0A6J1B4T7), LOC110425724 (A0A6J1BA97), LOC110426611 (A0A6J1BDC2), LOC110427021 (A0A6J1BEU8), LOC110429195 (A0A6J1BNY6)
